# Nocardioides sp. N13(2025)

Carbohydrate-active enzymes of this genome, by CAZy family (locus or protein name [GenBank protein]).
Taxonomy ID: 3453405
Lineage: cellular organisms; Bacteria; Bacillati; Actinomycetota; Actinomycetes; Propionibacteriales; Nocardioidaceae; Nocardioides; unclassified Nocardioides
Glycoside Hydrolases (GH) in 36 proteins; GlycosylTransferases (GT) in 49 proteins; Carbohydrate Esterases (CE) in 3 proteins; Carbohydrate-Binding Modules (CBM) in 10 proteins

GH1
  ACS3YM_16790 [XYR77334.1]
  ACS3YM_16675 [XYR77311.1]
GH3
  ACS3YM_07365 [XYR79144.1]
  ACS3YM_02355 [XYR78196.1]
GH13
  ACS3YM_04920 (TreS) [XYR79546.1]
  ACS3YM_13065 [XYR76626.1]
  ACS3YM_14700 [XYR76934.1]
  ACS3YM_04925 [XYR78689.1]
  ACS3YM_12535 (TreY) [XYR76523.1]
  ACS3YM_09725 [XYR75997.1]
GH13+CBM48+GH13
  ACS3YM_02215 (PulA) [XYR78168.1]
GH15
  ACS3YM_06820 [XYR79041.1]
  ACS3YM_13395 [XYR76690.1]
GH16
  ACS3YM_14955 [XYR76984.1]
  ACS3YM_00930 [XYR77922.1]
  ACS3YM_06255 [XYR78936.1]
GH32
  ACS3YM_13070 [XYR76627.1]
GH36
  ACS3YM_13100 [XYR76633.1]
  ACS3YM_13310 [XYR76674.1]
GH42
  ACS3YM_13300 [XYR76672.1]
GH43
  ACS3YM_12840 [XYR76582.1]
GH55
  ACS3YM_14820 [XYR76957.1]
GH176
  ACS3YM_15830 [XYR77149.1]
GH178
  ACS3YM_09460 [XYR75944.1]
GH184
  ACS3YM_12785 [XYR76571.1]
GHnc
  ACS3YM_10285 [XYR76107.1]
  ACS3YM_12580 [XYR76532.1]
  ACS3YM_07115 [XYR79100.1]
  ACS3YM_13610 [XYR76732.1]
  ACS3YM_00830 [XYR77902.1]
GT1
  ACS3YM_06370 [XYR78955.1]
GT2
  ACS3YM_09340 [XYR79503.1]
  ACS3YM_11820 [XYR76395.1]
  ACS3YM_08170 [XYR79569.1]
  ACS3YM_11830 [XYR76397.1]
  ACS3YM_07280 [XYR79127.1]
  ACS3YM_16770 [XYR77330.1]
  ACS3YM_06420 [XYR78965.1]
  ACS3YM_03460 [XYR78409.1]
  ACS3YM_09350 [XYR79505.1]
  ACS3YM_07435 [XYR79157.1]
  ACS3YM_03400 [XYR78397.1]
  ACS3YM_00595 [XYR77862.1]
  ACS3YM_03415 [XYR78400.1]
  ACS3YM_11840 [XYR76399.1]
  ACS3YM_03405 [XYR78398.1]
  ACS3YM_09355 [XYR79506.1]
GT4
  ACS3YM_07035 (GlgA) [XYR79084.1]
  ACS3YM_13765 [XYR76760.1]
  ACS3YM_09470 [XYR75946.1]
  ACS3YM_13680 [XYR76745.1]
  ACS3YM_05750 [XYR78838.1]
  ACS3YM_10955 [XYR76235.1]
  ACS3YM_14985 (fragment) [XYR76989.1]
  ACS3YM_16330 [XYR77246.1]
  ACS3YM_14995 (fragment) [XYR76991.1]
  ACS3YM_07270 [XYR79125.1]
  ACS3YM_09905 [XYR76032.1]
  ACS3YM_05415 [XYR78779.1]
  ACS3YM_05850 (fragment) [XYR78858.1]
  ACS3YM_01350 (MshA) [XYR78000.1]
  ACS3YM_15000 (fragment) [XYR76992.1]
GT20
  ACS3YM_01510 [XYR78029.1]
GT28
  ACS3YM_10135 (MurG) [XYR76077.1]
GT35
  ACS3YM_04935 (GlgP) [XYR78691.1]
GT39
  ACS3YM_14520 [XYR76902.1]
GT51
  ACS3YM_18680 [XYR77687.1]
  ACS3YM_17285 [XYR77431.1]
GT87
  ACS3YM_06860 [XYR79049.1]
GT119
  ACS3YM_11855 (RodA) [XYR76402.1]
  ACS3YM_10140 (FtsW) [XYR76078.1]
  ACS3YM_17570 [XYR77482.1]
GTnc
  ACS3YM_14975 [XYR76987.1]
  ACS3YM_11150 [XYR76269.1]
  ACS3YM_16775 [XYR77331.1]
  ACS3YM_09915 [XYR76034.1]
  ACS3YM_16780 [XYR77332.1]
  ACS3YM_16355 [XYR77251.1]
  ACS3YM_16390 [XYR77258.1]
CE9
  ACS3YM_13280 (NagA) [XYR76668.1]
CE14
  ACS3YM_12825 (MshB) [XYR76579.1]
  ACS3YM_13325 (McA) [XYR76677.1]
CBM34+GH13
  ACS3YM_01450 [XYR78019.1]
CBM48+GH13
  ACS3YM_04910 (GlgB) [XYR78687.1]
  ACS3YM_12540 (GlgX) [XYR76524.1]
  ACS3YM_04950 (GlgX) [XYR79547.1]
  ACS3YM_12530 (TreZ) [XYR76522.1]
CBM50
  ACS3YM_14320 [XYR76863.1]
  ACS3YM_03560 [XYR78428.1]
  ACS3YM_17605 [XYR77488.1]
CBM50+GH23
  ACS3YM_10290 [XYR76108.1]